# Base excision repair - Pontibacillus chungwhensis
KEGG pathway pchu03410
Organism: Pontibacillus chungwhensis (Prokaryotes > Bacteria > Bacilli > Pontibacillus)
Projected from a reference pathway through KEGG orthologs, so not all of it need apply to this organism.
Class: Genetic Information Processing > Replication and repair

Genes:
- nth (QNI29_11365): endonuclease III [K10773; EC 3.2.2.-, 4.2.99.18]
- QNI29_11140: uracil-DNA glycosylase [K03648; EC 3.2.2.27]
- mutY (QNI29_03085): A/G-specific adenine glycosylase [K03575; EC 3.2.2.31]
- mutM (QNI29_15765): DNA-formamidopyrimidine glycosylase [K10563; EC 3.2.2.23, 4.2.99.18]
- nei (QNI29_20455): endonuclease VIII [K05522; EC 3.2.2.-, 4.2.99.18]
- QNI29_02705: DNA-3-methyladenine glycosylase [K01247; EC 3.2.2.21]
- QNI29_01120: uracil-DNA glycosylase [K21929; EC 3.2.2.27]
- QNI29_14605: deoxyribonuclease IV [K01151; EC 3.1.21.2]
- polA (QNI29_15770): DNA polymerase I [K02335; EC 2.7.7.7]
- recJ (QNI29_15090): single-stranded-DNA-specific exonuclease RecJ [K07462; EC 3.1.-.-]
- ligA (QNI29_02060): NAD-dependent DNA ligase LigA [K01972; EC 6.5.1.2]
